Pathway: Fructose and mannose metabolism - Defluviitoga tunisiensis
KEGG pathway dtn00051
Organism: Defluviitoga tunisiensis (Prokaryotes > Bacteria > Thermotogota > Defluviitoga)
Derived from the reference map by orthology, which does not show that the pathway is active here.
Class: Metabolism > Carbohydrate metabolism

[GDP-L-Fuc biosynthesis, GDP-Man => GDP-L-Fuc (module M01016, complete in this genome)]
1. GDP-mannose => GDP-4-dehydro-6-deoxy-D-mannose. GDP-mannose <=> GDP-4-dehydro-6-deoxy-D-mannose + H2O (R00888, EC 4.2.1.47). Catalysed by GDPmannose 4,6-dehydratase: rfbD (DTL3_0978).
2. GDP-4-dehydro-6-deoxy-D-mannose => GDP-L-fucose. GDP-L-fucose + NADP+ <=> GDP-4-dehydro-6-deoxy-D-mannose + NADPH + H+ (R05692, EC 1.1.1.271). Catalysed by GDP-L-fucose synthase: GER2 (DTL3_0979).

[GDP-Man biosynthesis, Fru-6P => GDP-Man (module M01000, partly present)]
1. D-Fructose 6-phosphate <=> D-Mannose 6-phosphate. D-Mannose 6-phosphate <=> D-Fructose 6-phosphate (R00772, EC 5.3.1.8). Catalysed by mannose-6-phosphate isomerase: DTL3_1173.
2. D-Mannose 6-phosphate <=> D-Mannose 1-phosphate. Reaction R01818. No gene is listed for this step.
3. D-Mannose 1-phosphate => GDP-mannose. GTP + D-Mannose 1-phosphate <=> Diphosphate + GDP-mannose (R00885, EC 2.7.7.13). Catalysed by mannose-1-phosphate guanylyltransferase: DTL3_0111.

[Further reactions]
- D-Fructose => D-Fructose 6-phosphate. ATP + D-Fructose <=> ADP + D-Fructose 6-phosphate (R00760, EC 2.7.1.4). Catalysed by fructokinase: DTL3_0557, DTL3_0898.
- D-Fructose 6-phosphate => D-Fructose 1,6-bisphosphate. ATP + D-Fructose 6-phosphate <=> ADP + D-Fructose 1,6-bisphosphate (R00756, EC 2.7.1.11). Catalysed by 6-phosphofructokinase 1: pfkA (DTL3_1375); ATP-dependent phosphofructokinase / diphosphate-dependent phosphofructokinase: DTL3_1428, DTL3_1758.
- D-Fructose 1,6-bisphosphate => D-Fructose 6-phosphate. D-Fructose 1,6-bisphosphate + H2O <=> D-Fructose 6-phosphate + Orthophosphate (R00762, EC 3.1.3.11). Catalysed by fructose-1,6-bisphosphatase II: glpX (DTL3_0203).
- D-Fructose 6-phosphate <=> D-Fructose 1,6-bisphosphate. Diphosphate + D-Fructose 6-phosphate <=> Orthophosphate + D-Fructose 1,6-bisphosphate (R00764, EC 2.7.1.90). Catalysed by ATP-dependent phosphofructokinase / diphosphate-dependent phosphofructokinase: DTL3_1428, DTL3_1758.
- D-Fructose 1,6-bisphosphate <=> D-Glyceraldehyde 3-phosphate. D-Fructose 1,6-bisphosphate <=> Glycerone phosphate + D-Glyceraldehyde 3-phosphate (R01068, EC 4.1.2.13). Catalysed by fructose-bisphosphate aldolase, class II: fba (DTL3_0485); fructose-bisphosphate aldolase, class I: DTL3_0428.
- D-Glyceraldehyde 3-phosphate <=> Glycerone phosphate (R01015, EC 5.3.1.1). Catalysed by triosephosphate isomerase (TIM): pgk_tpi (DTL3_1281).
- D-Fructose 1-phosphate <=> Glycerone phosphate + D-Glyceraldehyde (R02568, EC 4.1.2.13). Catalysed by fructose-bisphosphate aldolase, class II: fba; fructose-bisphosphate aldolase, class I: DTL3_0428.
- L-Rhamnulose => L-Rhamnulose 1-phosphate. ATP + L-Rhamnulose <=> ADP + L-Rhamnulose 1-phosphate (R03014, EC 2.7.1.5). Catalysed by rhamnulokinase: DTL3_1047.
- alpha-D-Glucose <=> D-Fructose (R00878, EC 5.3.1.5). Catalysed by xylose isomerase: xylA1 (DTL3_1317), xylA3 (DTL3_1321).
- L-Fucose <=> L-Fuculose (R03163, EC 5.3.1.25, 5.3.1.3). Catalysed by L-fucose/D-arabinose isomerase: DTL3_1051.
- L-Fuculose 1-phosphate => (S)-Lactaldehyde + Glycerone phosphate. L-Fuculose 1-phosphate <=> Glycerone phosphate + (S)-Lactaldehyde (R02262, EC 4.1.2.17). Catalysed by L-fuculose-phosphate aldolase: DTL3_1048, DTL3_1211.
- D-Allose 6-phosphate <=> D-Allulose 6-phosphate (R09030, EC 5.3.1.6). Catalysed by ribose 5-phosphate isomerase B: DTL3_1868.

[Modules complete in this genome]
- GDP-L-Fuc biosynthesis, GDP-Man => GDP-L-Fuc (M01016)
